Organism: Thellungiella parvula
Source: TparvulaCyc enzyme list, placed on PMN pathways by enzyme name (computationally predicted pathway/genome database)

Steps:
1. D-ribose 5-phosphate + ATP => H+ + 5-phospho-α-D-ribose 1-diphosphate + AMP (EC 2.7.6.1)
   enzyme: ribose-phosphate diphosphokinase, encoded by TP4G17620, TP4G25040, TP4G26630, TP1G09400, TP1G28500

Genes (5): TP4G17620, TP4G25040, TP4G26630, TP1G09400, TP1G28500

The pathway described above is: PRPP biosynthesis

Identifier: PWY0-662
Synonyms: 5-phosphoribosyl 1-pyrophosphate biosynthesis
Pathway class: Sugar Phosphate Biosynthesis
Linked pathways: D-ribose 5-phosphate -> pentose phosphate pathway (non-oxidative branch) -> ribose phosphorylation
Evidence in the reference record: experimental

Summary (from the reference record of this pathway):
General background: Phosphoribosyl-α-1-diphosphate (PRPP) is the starting point for the de novo biosynthesis of purines (see DENOVOPURINE3-PWY, superpathway of purine nucleotides de novo biosynthesis I) and histidine biosynthesis and is the phosphoribosyl donor involved in the biosynthesis and salvage of pyrimidines (see UMP biosynthesis, pyrimidine salvage pathway) and tryptophan biosynthesis. Therefore PRPP synthases catalyzing PRPP are believed to be essential for all free living organisms [PMID 15820655]. PRPP may be synthesized from ribose 5-phosphate by PRPP synthase or, alternately, by the enzymes phosphopentomutase, ribose 1-phosphokinase (putative), and ribose 1,5-bisphosphokinase as shown in E. coli [PMID 12700258]. About the pathway: The PRPP synthases catalyzing the formation of PRPP from ribose 5-phosphate (RPP) can be divided into two classes. Class 1 comprises the 'classical' PRPP synthases requiring inorganic phosphate (Pi) for maximal activity. Class 2 is a recently discovered novel group of PRPP synthases which do not need Pi for activity, exhibit a low specificity for diphosphoryl donors and lack allosteric regulation [PMID 11278632] [PMID 11604537]. The genes encoding four isoforms of 5-phospho-D-ribosyl alpha-1-diphosphate synthase, i.e. PRPP synthases 1 to 4 have been identified in Arabidopsis thaliana and partially characterized. PRPP synthases 1 and 2 belong to the classic class I and reach maximal activity only when provided with Pi whereas PRPP synthases 3 and 4 were independent of Pi for activity [PMID 10082968]. The occurrence of those two classes of PRPP synthases in plants has been discussed as a functional redundancy that may support the PRPP formation over a wide range and more independent of intracellular Pi concentrations.
